EMBL GEMs Nesiotobacter exalbescens DSM 16456: TCA cycle
Organism: Nesiotobacter exalbescens DSM 16456
4 reactions and 5 genes.
The model file names no subsystems; reactions are grouped by the subsystem or pathway that their identifiers have in BiGG, VMH, KEGG or MetaCyc, so a group may be only a fragment of its pathway.

1. 2-oxoglutarate synthase (rev), EC 1.2.7.3
   2-Oxoglutarate + Coenzyme A + H+ + Oxidized ferredoxin -> CO2 + Succinyl-CoA + Reduced ferredoxin  (cytosol)

2. Pyruvate carboxylase, EC 6.4.1.1
   ATP + Bicarbonate + Pyruvate -> ADP + H+ + Oxaloacetate + Phosphate  (cytosol)
   Genes: WP_028481253.1

3. Pyruvate dehydrogenase (dihydrolipoamide dehydrogenase) reversible, EC 1.8.1.4
   Nicotinamide adenine dinucleotide + Dihydrolipoamide -> H+ + Nicotinamide adenine dinucleotide - reduced + Lipoamide  (cytosol)
   Genes: WP_028480589.1 or WP_028480956.1 or WP_028481759.1

4. Oxoglutarate dehydrogenase (lipoamide), EC 1.2.4.2
   2-Oxoglutarate + H+ + Lipoamide <-> CO2 + S Succinyldihydrolipoamide  (cytosol)
   Genes: WP_028480587.1